Organism: Paragonimus heterotremus. Proteins placed by automatic annotation (unreviewed entries).

Member: protein xylosyltransferase (EC 2.4.2.26). Genes: PHET_07738 (A0A8J4SI96)
  L-seryl-[protein] + UDP-alpha-D-xylose = 3-O-(beta-D-xylosyl)-L-seryl-[protein] + UDP + H(+) [RHEA:50192]
Other members. Genes: PHET_03697 (A0A8J4WIW4)

Pathway: heparan sulfate biosynthesis (glycan metabolism) in Paragonimus heterotremus.
